Cholesterol biosynthesis in Pycnonotus jocosus

Class: Steroid biosynthesis. Proteins placed by automatic annotation (unreviewed entries).

Member: diphosphomevalonate decarboxylase (EC 4.1.1.33). Genes: Mvd (PYCJOC_R02040, A0A7L2PAA6)
  (R)-5-diphosphomevalonate + ATP = isopentenyl diphosphate + ADP + CO2 + phosphate [RHEA:23732]
Member: 7-dehydrocholesterol reductase (EC 1.3.1.21). Genes: Dhcr7 (PYCJOC_R07191, A0A7L2P1X9)
  cholesterol + NADP(+) = 7-dehydrocholesterol + NADPH + H(+) [RHEA:23984]
  7-dehydrodesmosterol + NADPH + H(+) = desmosterol + NADP(+) [RHEA:46740]
Member: Delta(14)-sterol reductase (EC 1.3.1.70). Genes: Lbr (PYCJOC_R02188, A0A7L2PJF6)
  4,4-dimethyl-8,14-cholestadien-3beta-ol + NADPH + H(+) = 4,4-dimethyl-5alpha-cholest-8-en-3beta-ol + NADP(+) [RHEA:46812]
  5alpha-cholest-8,14-dien-3beta-ol + NADPH + H(+) = 5alpha-cholest-8-en-3beta-ol + NADP(+) [RHEA:46456]
  4,4-dimethyl-5alpha-cholesta-8,24-dien-3beta-ol + NADP(+) = 4,4-dimethyl-5alpha-cholesta-8,14,24-trien-3beta-ol + NADPH + H(+) [RHEA:18561]
